Menaquinone biosynthesis in Streptococcus pluranimalium

Class: Quinol/quinone metabolism. Proteins placed by automatic annotation (unreviewed entries).

Other members. Genes: C0J00_05055 (A0A2L0D496)
